Glyoxylate Metabolism in Oligotropha carboxidovorans OM5
Subsystem of EMBL GEMs Oligotropha carboxidovorans OM5, a genome-scale metabolic model of Oligotropha carboxidovorans OM5. It holds 3 reactions and 2 genes.
The model file names no subsystems; reactions are grouped by the subsystem or pathway that their identifiers have in BiGG, VMH, KEGG or MetaCyc, so a group may be only a fragment of its pathway.

reaction | equation | compartment | EC | gene rule | PMID
Glyoxalate carboligase | 2 Glyoxylate + H+ → 2-Hydroxy-3-oxopropanoate + CO2 | cytosol | 4.1.1.47 | WP_012563700.1 | -
Glycolate dehydrogenase (NAD) | Glyoxylate + H+ + NADH → Glycolate + NAD+ | cytosol | 1.1.1.79 | WP_012561226.1 | -
Glycolate dehydrogenase (NADP) | Glyoxylate + H+ + NADPH → Glycolate + NADP+ | cytosol | 1.1.1.79 | WP_012561226.1 | -